# Vesicle trafficking > post-Golgi trafficking > vacuolar protein sorting > regulatory factor (COV1)

Organism: Vanilla planifolia
Source: MapMan bin assignment (PLAZA 5.0)

Genes assigned to this bin (3):
- HPP92_006835
- HPP92_022996
- HPP92_021680

Identifier: 22.3.3.3
Parent bin: Vesicle trafficking > post-Golgi trafficking > vacuolar protein sorting
